Organism: Dioscorea dumetorum
Source: MapMan bin assignment (PLAZA 5.0)

Genes assigned to this bin (1):
- DDU613G0249

MapMan bin: Cellular respiration > oxidative phosphorylation > NADH dehydrogenase complex > non-core modules > beta subcomplex > component NDUFB9
Identifier: 2.4.1.4.2.7
Parent bin: Cellular respiration > oxidative phosphorylation > NADH dehydrogenase complex > non-core modules > beta subcomplex
